MapMan bin: Protein translocation > nucleus > nucleocytoplasmic transport > nuclear pore complex (NPC) > outer ring > scaffold nucleoporin (SEH1)
Species: Oryza brachyantha
Database: MapMan bin assignment (PLAZA 5.0)
Identifier: 23.5.1.1.1.7
Parent bin: Protein translocation > nucleus > nucleocytoplasmic transport > nuclear pore complex (NPC) > outer ring

Genes assigned to this bin (1):
- OB01G32490
